Cell wall organisation > cell wall proteins > expansin activities > beta-class expansin
Manihot esculenta, MapMan bin assignment (MapMan store resource 540)

Identifier: 21.4.2.3
Parent bin: Cell wall organisation > cell wall proteins > expansin activities

Genes assigned to this bin (1):
- LOC110629377 (expansin-B3)
